Valine, leucine and isoleucine degradation in unclassified Muribaculaceae (metagenomic species pangenome msp_0836)
Subsystem of Gut microbiome atlas model msp_0836, a genome-scale metabolic model of unclassified Muribaculaceae (metagenomic species pangenome msp_0836). It holds 7 reactions.
The model file names no subsystems; reactions are grouped by the subsystem or pathway that their identifiers have in BiGG, VMH, KEGG or MetaCyc, so a group may be only a fragment of its pathway.

reaction | equation | compartment | EC | gene rule | PMID
rxn00602: (R)-2-Methyl-3-oxopropanoyl-CoA CoA-carbonylmutase | L-methylmalonyl-CoA <=> Succinyl-CoA | cytosol | 5.4.99.2 | - | -
rxn00806: L-Leucine:2-oxoglutarate aminotransferase | 2-Oxoglutarate + L-Leucine <=> L-Glutamate + 4MOP | cytosol | 2.6.1.42, 2.6.1.6, 2.6.1.67 | - | -
rxn00903: L-Valine:2-oxoglutarate aminotransferase | 2-Oxoglutarate + L-Valine <=> L-Glutamate + 3-Methyl-2-oxobutanoate | cytosol | 2.6.1.42, 2.6.1.6 | - | -
rxn01575: L-Isoleucine:2-oxoglutarate aminotransferase | 2-Oxoglutarate + L-Isoleucine <=> L-Glutamate + 3MOP | cytosol | 2.6.1.42 | - | -
rxn01355: Propanoyl-CoA:carbon-dioxide ligase (ADP-forming) | ATP + Propionyl-CoA + H2CO3 => ADP + Phosphate + H+ + D-methylmalonyl-CoA | cytosol | 6.4.1.3 | - | -
rxn01996: (R)-2-Methyl-3-oxopropanoyl-CoA 2-epimerase | L-methylmalonyl-CoA <=> D-methylmalonyl-CoA | cytosol | 5.1.99.1 | - | -
rxn02866: 3-Methylbutanoyl-CoA:(acceptor) 2,3-oxidoreductase | FADH2 + Dimethylacryloyl-CoA => FAD + Isovaleryl-CoA | cytosol | 1.3.99.3, 1.3.99.10 | - | -